# Histidine metabolism - Cellulomonas dongxiuzhuiae
KEGG pathway cdon00340
Organism: Cellulomonas dongxiuzhuiae (Prokaryotes > Bacteria > Actinomycetota > Cellulomonas)
Genes are placed on KEGG's reference pathway by orthology. The organism may not use every step.
Only part of this genome's gene assignments is listed here.
Class: Metabolism > Amino acid metabolism

## Histidine biosynthesis, PRPP => histidine (module M00026, complete in this genome)
(1) 5-Phospho-alpha-D-ribose 1-diphosphate <=> 1-(5-Phospho-D-ribosyl)-ATP. 1-(5-Phospho-D-ribosyl)-ATP + Diphosphate <=> ATP + 5-Phospho-alpha-D-ribose 1-diphosphate (R01071, EC 2.4.2.17). Catalysed by ATP phosphoribosyltransferase: KKR89_09220.
(2) 1-(5-Phospho-D-ribosyl)-ATP => Phosphoribosyl-AMP. 1-(5-Phospho-D-ribosyl)-ATP + H2O <=> Phosphoribosyl-AMP + Diphosphate (R04035, EC 3.6.1.31). Catalysed by phosphoribosyl-ATP pyrophosphohydrolase: KKR89_09215.
(3) Phosphoribosyl-AMP => 5-(5-Phospho-D-ribosylaminoformimino)-1-(5-phosphoribosyl)-imidazole-4-carboxamide. Phosphoribosyl-AMP + H2O <=> 5-(5-Phospho-D-ribosylaminoformimino)-1-(5-phosphoribosyl)-imidazole-4-carboxamide (R04037, EC 3.5.4.19). Catalysed by phosphoribosyl-AMP cyclohydrolase: hisI (KKR89_10070).
(4) 5-(5-Phospho-D-ribosylaminoformimino)-1-(5-phosphoribosyl)-imidazole-4-carboxamide <=> N-(5'-Phospho-D-1'-ribulosylformimino)-5-amino-1-(5''-phospho-D-ribosyl)-4-imidazolecarboxamide (R04640, EC 5.3.1.16). Catalysed by phosphoribosyl isomerase A: priA (KKR89_07875).
(5) N-(5'-Phospho-D-1'-ribulosylformimino)-5-amino-1-(5''-phospho-D-ribosyl)-4-imidazolecarboxamide => D-erythro-1-(Imidazol-4-yl)glycerol 3-phosphate. N-(5'-Phospho-D-1'-ribulosylformimino)-5-amino-1-(5''-phospho-D-ribosyl)-4-imidazolecarboxamide + L-Glutamine <=> D-erythro-1-(Imidazol-4-yl)glycerol 3-phosphate + 1-(5'-Phosphoribosyl)-5-amino-4-imidazolecarboxamide + L-Glutamate (R04558, EC 4.3.2.10). Catalysed by imidazole glycerol-phosphate synthase subunit HisF: hisF (KKR89_10090); imidazole glycerol-phosphate synthase subunit HisH: hisH (KKR89_07870).
(6) D-erythro-1-(Imidazol-4-yl)glycerol 3-phosphate => 3-(Imidazol-4-yl)-2-oxopropyl phosphate. D-erythro-1-(Imidazol-4-yl)glycerol 3-phosphate <=> 3-(Imidazol-4-yl)-2-oxopropyl phosphate + H2O (R03457, EC 4.2.1.19). Catalysed by imidazoleglycerol-phosphate dehydratase: hisB (KKR89_07860).
(7) 3-(Imidazol-4-yl)-2-oxopropyl phosphate <=> L-Histidinol phosphate. L-Histidinol phosphate + 2-Oxoglutarate <=> 3-(Imidazol-4-yl)-2-oxopropyl phosphate + L-Glutamate (R03243, EC 2.6.1.9). Catalysed by histidinol-phosphate aminotransferase: KKR89_07855, hisC (KKR89_16855).
(8) L-Histidinol phosphate => L-Histidinol. L-Histidinol phosphate + H2O <=> L-Histidinol + Orthophosphate (R03013, EC 3.1.3.15). Catalysed by histidinol-phosphatase (PHP family): KKR89_01940; histidinol-phosphatase: hisN (KKR89_05875).
(9) L-Histidinol => L-Histidinal. L-Histidinol + NAD+ <=> L-Histidinal + NADH + H+ (R03012, EC 1.1.1.23). Catalysed by histidinol dehydrogenase: hisD (KKR89_07845).
(10) L-Histidinal => L-Histidine. L-Histidinal + H2O + NAD+ <=> L-Histidine + NADH + H+ (R01163, EC 1.1.1.23). Catalysed by histidinol dehydrogenase: hisD.

## Modules complete in this genome
* Histidine biosynthesis, PRPP => histidine (M00026)
